Organism: Eucalyptus grandis
Source: MapMan bin assignment (PLAZA 5.0)

Genes assigned to this bin (1):
- LOC104421168 (ABC transporter I family member 6, chloroplastic)

MapMan bin: Coenzyme metabolism > iron-sulfur cluster assembly machinery > plastidial SUF system > assembly phase > SUF-BCD scaffold complex > component SUF-C
Identifier: 7.11.1.1.1.2
Parent bin: Coenzyme metabolism > iron-sulfur cluster assembly machinery > plastidial SUF system > assembly phase > SUF-BCD scaffold complex
